Pathway: C5-Branched dibasic acid metabolism - Streptococcus uberis
KEGG pathway sub00660
Organism: Streptococcus uberis (Prokaryotes > Bacteria > Bacilli > Streptococcus)
Projected from a reference pathway through KEGG orthologs, so not all of it need apply to this organism.
Class: Metabolism > Carbohydrate metabolism

Reactions
- Pyruvate => (S)-2-Acetolactate. (S)-2-Acetolactate + CO2 <=> 2 Pyruvate (R00226, EC 2.2.1.6). Catalysed by acetolactate synthase I/II/III large subunit: alsS (SUB1113).
- (S)-2-Acetolactate => (R)-Acetoin. (S)-2-Acetolactate <=> (R)-Acetoin + CO2 (R02948, EC 4.1.1.5). Catalysed by acetolactate decarboxylase: aldB (SUB1112).
